Fatty acid beta-oxidation in Octodon degus

Class: Lipid metabolism. Proteins placed by automatic annotation (unreviewed entries).

Member: carnitine O-palmitoyltransferase (EC 2.3.1.21). Genes: Cpt1a (A0A6P3EZJ4)
  (R)-carnitine + hexadecanoyl-CoA = O-hexadecanoyl-(R)-carnitine + CoA [RHEA:12661]
Member: carnitine O-palmitoyltransferase (EC 2.3.1.21). Genes: Cpt1b (A0A6P6DDS0)
  (R)-carnitine + hexadecanoyl-CoA = O-hexadecanoyl-(R)-carnitine + CoA [RHEA:12661]
  succinyl-CoA + L-lysyl-[protein] = N(6)-succinyl-L-lysyl-[protein] + CoA + H(+) [RHEA:16261]
Member: carnitine O-palmitoyltransferase (EC 2.3.1.21); carnitine O-octanoyltransferase (EC 2.3.1.137). Genes: Cpt2 (A0A6P3F564)
  (R)-carnitine + hexadecanoyl-CoA = O-hexadecanoyl-(R)-carnitine + CoA [RHEA:12661]
  octanoyl-CoA + (R)-carnitine = O-octanoyl-(R)-carnitine + CoA [RHEA:17177]
  4,8-dimethylnonanoyl-CoA + (R)-carnitine = O-4,8-dimethylnonanoyl-(R)-carnitine + CoA [RHEA:44860]
  (9Z)-tetradecenoyl-CoA + (R)-carnitine = O-(9Z)-tetradecenoyl-(R)-carnitine + CoA [RHEA:44848]
  dodecanoyl-CoA + (R)-carnitine = O-dodecanoyl-R-carnitine + CoA [RHEA:40279]
  eicosanoyl-CoA + (R)-carnitine = O-eicosanoyl-(R)-carnitine + CoA [RHEA:44844]
  tetradecanoyl-CoA + (R)-carnitine = O-tetradecanoyl-(R)-carnitine + CoA [RHEA:44832]
  (5Z)-tetradecenoyl-CoA + (R)-carnitine = O-(5Z)-tetradecenoyl-(R)-carnitine + CoA [RHEA:44852]
  (R)-carnitine + (9Z)-octadecenoyl-CoA = O-(9Z)-octadecenoyl-(R)-carnitine + CoA [RHEA:44856]
  decanoyl-CoA + (R)-carnitine = O-decanoyl-(R)-carnitine + CoA [RHEA:44828]
  (R)-carnitine + octadecanoyl-CoA = O-octadecanoyl-(R)-carnitine + CoA [RHEA:44840]
Member: enoyl-CoA hydratase (EC 4.2.1.17); long-chain-3-hydroxyacyl-CoA dehydrogenase (EC 1.1.1.211). Genes: Hadha (A0A6P3EXA0)
  a (3S)-3-hydroxyacyl-CoA = a (2E)-enoyl-CoA + H2O [RHEA:16105]
  a 4-saturated-(3S)-3-hydroxyacyl-CoA = a (3E)-enoyl-CoA + H2O [RHEA:20724]
  (3S)-hydroxyhexadecanoyl-CoA + NAD(+) = 3-oxohexadecanoyl-CoA + NADH + H(+) [RHEA:31159]
  (3S)-hydroxydecanoyl-CoA + NAD(+) = 3-oxodecanoyl-CoA + NADH + H(+) [RHEA:31187]
  (3S)-hydroxyoctanoyl-CoA + NAD(+) = 3-oxooctanoyl-CoA + NADH + H(+) [RHEA:31195]
  (3S)-hydroxyhexadecanoyl-CoA = (2E)-hexadecenoyl-CoA + H2O [RHEA:31163]
  (3S)-hydroxyoctanoyl-CoA = (2E)-octenoyl-CoA + H2O [RHEA:31199]
  (3S)-3-hydroxydodecanoyl-CoA + NAD(+) = 3-oxododecanoyl-CoA + NADH + H(+) [RHEA:31179]
  (3S)-hydroxytetradecanoyl-CoA + NAD(+) = 3-oxotetradecanoyl-CoA + NADH + H(+) [RHEA:31167]
  (3S)-3-hydroxydodecanoyl-CoA = (2E)-dodecenoyl-CoA + H2O [RHEA:31075]
  a long-chain (3S)-3-hydroxy fatty acyl-CoA + NAD(+) = a long-chain 3-oxo-fatty acyl-CoA + NADH + H(+) [RHEA:52656]
  1'-[1,2-di-(9Z,12Z-octadecadienoyl)-sn-glycero-3-phospho]-3'-[1-(9Z,12Z-octadecadienoyl)-sn-glycero-3-phospho]-glycerol + (9Z)-octadecenoyl-CoA = 1'-[1,2-di-(9Z,12Z-octadecadienoyl)-sn-glycero-3-phospho]-3'-[1-(9Z,12Z-octadecadienoyl)-2-(9Z-octadecenoyl)-sn-glycero-3-phospho]-glycerol + CoA [RHEA:43676]
  1'-[1,2-di-(9Z,12Z-octadecadienoyl)-sn-glycero-3-phospho]-3'-[1-(9Z,12Z-octadecadienoyl)-sn-glycero-3-phospho]-glycerol + (9Z,12Z)-octadecadienoyl-CoA = 1',3'-bis-[1,2-di-(9Z,12Z-octadecadienoyl)-sn-glycero-3-phospho]-glycerol + CoA [RHEA:43672]
  1'-[1,2-di-(9Z,12Z-octadecadienoyl)-sn-glycero-3-phospho]-3'-[1-(9Z,12Z-octadecadienoyl)-sn-glycero-3-phospho]-glycerol + hexadecanoyl-CoA = 1'-[1,2-di-(9Z,12Z-octadecadienoyl)-sn-glycero-3-phospho]-3'-[1-(9Z,12Z-octadecadienoyl)-2-hexadecanoyl-sn-glycero-3-phospho]-glycerol + CoA [RHEA:43680]
Member: carnitine O-octanoyltransferase (EC 2.3.1.137). Genes: Crot (A0A6P3F7G3)
  octanoyl-CoA + (R)-carnitine = O-octanoyl-(R)-carnitine + CoA [RHEA:17177]
  4,8-dimethylnonanoyl-CoA + (R)-carnitine = O-4,8-dimethylnonanoyl-(R)-carnitine + CoA [RHEA:44860]
Member: enoyl-CoA hydratase 2 (EC 4.2.1.119); (3R)-hydroxyacyl-CoA dehydrogenase (EC 1.1.1.n12); 3alpha,7alpha,12alpha-trihydroxy-5beta-cholest-24-enoyl-CoA hydratase (EC 4.2.1.107). Genes: Hsd17b4 (A0A6P6D8A5)
  a (3R)-3-hydroxyacyl-CoA = a (2E)-enoyl-CoA + H2O [RHEA:26526]
  a (3R)-3-hydroxyacyl-CoA + NAD(+) = a 3-oxoacyl-CoA + NADH + H(+) [RHEA:32711]
  (3R)-hydroxyhexadecanoyl-CoA + NAD(+) = 3-oxohexadecanoyl-CoA + NADH + H(+) [RHEA:40243]
  (3R)-hydroxyhexadecanoyl-CoA = (2E)-hexadecenoyl-CoA + H2O [RHEA:39159]
  (3R)-3-hydroxydecanoyl-CoA = (2E)-decenoyl-CoA + H2O [RHEA:45992]
  (2E)-octenoyl-CoA + H2O = (3R)-hydroxyoctanoyl-CoA [RHEA:40187]
  (3R)-hydroxyoctanoyl-CoA + NAD(+) = 3-oxooctanoyl-CoA + NADH + H(+) [RHEA:40191]
  (3R)-3-hydroxydecanoyl-CoA + NAD(+) = 3-oxodecanoyl-CoA + NADH + H(+) [RHEA:45832]
  (2E)-hexadecenedioyl-CoA + H2O = (3R)-hydroxyhexadecanedioyl-CoA [RHEA:40255]
  (3R)-hydroxyhexadecanedioyl-CoA + NAD(+) = 3-oxohexadecanedioyl-CoA + NADH + H(+) [RHEA:40263]
  (24R,25R)-3alpha,7alpha,12alpha,24-tetrahydroxy-5beta-cholestan-26-oyl-CoA + NAD(+) = 3alpha,7alpha,12alpha-trihydroxy-24-oxo-5beta-cholestan-26-oyl-CoA + NADH + H(+) [RHEA:47088]
  (24R,25R)-3alpha,7alpha,12alpha,24-tetrahydroxy-5beta-cholestan-26-oyl-CoA = (24E)-3alpha,7alpha,12alpha-trihydroxy-5beta-cholest-24-en-26-oyl-CoA + H2O [RHEA:18933]
Member. Genes: Ech1 (A0A6P3FFX6)
  (3E,5Z)-octadienoyl-CoA = (2E,4E)-octadienoyl-CoA [RHEA:45244]
  (3E,5Z,8Z,11Z,14Z)-eicosapentaenoyl-CoA = (2E,4E,8Z,11Z,14Z)-eicosapentaenoyl-CoA [RHEA:45224]
Other members. Genes: Cpt1c (A0A6P6DQR0)
